Organism: Arabidopsis thaliana
Source: MapMan bin assignment (MapMan store resource 532)

Genes assigned to this bin (2):
- AT1G50970 (Membrane trafficking VPS53 family protein)
- HIT1 (Membrane trafficking VPS53 family protein)

MapMan bin: Vesicle trafficking > multi-pathway trafficking regulation > vesicle tethering > GARP/EARP complexes > component VPS53/HIT1
Identifier: 22.5.2.8.3
Parent bin: Vesicle trafficking > multi-pathway trafficking regulation > vesicle tethering > GARP/EARP complexes
